A KEGG organism pathway
Organism: Desertifilum tharense (Prokaryotes > Bacteria > Cyanobacteriota > Desertifilum)
The steps and any description are KEGG's general ones. This genome's genes are matched to them by orthology.
Only part of this genome's gene assignments is listed here.

Reactions
  alpha-D-Glucosamine 1-phosphate => N-Acetyl-alpha-D-glucosamine 1-phosphate. Acetyl-CoA + alpha-D-Glucosamine 1-phosphate <=> CoA + N-Acetyl-alpha-D-glucosamine 1-phosphate (R05332, EC 2.3.1.157). Catalysed by bifunctional UDP-N-acetylglucosamine pyrophosphorylase / glucosamine-1-phosphate N-acetyltransferase: glmU (BH720_019645).
  N-Acetyl-alpha-D-glucosamine 1-phosphate => UDP-N-acetyl-alpha-D-glucosamine. UTP + N-Acetyl-alpha-D-glucosamine 1-phosphate <=> Diphosphate + UDP-N-acetyl-alpha-D-glucosamine (R00416, EC 2.7.7.23). Catalysed by bifunctional UDP-N-acetylglucosamine pyrophosphorylase / glucosamine-1-phosphate N-acetyltransferase: glmU.
  UDP-N-acetyl-alpha-D-glucosamine <=> UDP-N-acetyl-D-mannosamine (R00420, EC 5.1.3.14). Catalysed by UDP-N-acetylglucosamine 2-epimerase (non-hydrolysing): wecB (BH720_029270).

The pathway described above: Amino sugar and nucleotide sugar metabolism - Desertifilum tharense
KEGG pathway dtb00520
Class: Metabolism > Glycan biosynthesis and metabolism
